Organism: Rhizobium grahamii CCGE 502. Proteins placed by automatic annotation (unreviewed entries).

Member: alpha,alpha-trehalose-phosphate synthase (UDP-forming) (EC 2.4.1.15). Genes: RGCCGE502_01801 (S3HN88)
  D-glucose 6-phosphate + UDP-alpha-D-glucose = alpha,alpha-trehalose 6-phosphate + UDP + H(+) [RHEA:18889]
Member: trehalose-phosphatase (EC 3.1.3.12). Genes: RGCCGE502_01806 (S3HPY9)
  alpha,alpha-trehalose 6-phosphate + H2O = alpha,alpha-trehalose + phosphate [RHEA:23420]
Other members. Genes: RGCCGE502_20435 (S3HC41), RGCCGE502_18490 (S3HD33), RGCCGE502_21380 (S3HDP9)

Pathway: trehalose biosynthesis (glycan biosynthesis) in Rhizobium grahamii CCGE 502.
